Organism: Terasakiella magnetica. Proteins placed by automatic annotation (unreviewed entries).

Sub-pathway: chorismate from D-erythrose 4-phosphate and phosphoenolpyruvate
Step 2 of 7: 3-dehydroquinate synthase (EC 4.2.3.4). Genes: aroB (MTBPR1_70205, A0A1C3RL03)
  7-phospho-2-dehydro-3-deoxy-D-arabino-heptonate = 3-dehydroquinate + phosphate [RHEA:21968]
Step 3 of 7: 3-dehydroquinate dehydratase (EC 4.2.1.10). Genes: aroQ (MTBPR1_10439, A0A1C3RD73)
  3-dehydroquinate = 3-dehydroshikimate + H2O [RHEA:21096]
Step 4 of 7: shikimate dehydrogenase (NADP(+)) (EC 1.1.1.25). Genes: aroE (MTBPR1_20189, A0A1C3RGF7)
  shikimate + NADP(+) = 3-dehydroshikimate + NADPH + H(+) [RHEA:17737]
Step 5 of 7: shikimate kinase (EC 2.7.1.71). Genes: aroK (MTBPR1_50085, A0A1C3RJA1), aroK (MTBPR1_70204, A0A1C3RKT1)
  shikimate + ATP = 3-phosphoshikimate + ADP + H(+) [RHEA:13121]
Step 6 of 7: 3-phosphoshikimate 1-carboxyvinyltransferase (EC 2.5.1.19). Genes: aroA (MTBPR1_180031, A0A1C3RFT6)
  3-phosphoshikimate + phosphoenolpyruvate = 5-O-(1-carboxyvinyl)-3-phosphoshikimate + phosphate [RHEA:21256]
Step 7 of 7: chorismate synthase (EC 4.2.3.5). Genes: aroC (MTBPR1_60201, A0A1C3RKB7)
  5-O-(1-carboxyvinyl)-3-phosphoshikimate = chorismate + phosphate [RHEA:21020]

Pathway: chorismate biosynthesis (metabolic intermediate biosynthesis) in Terasakiella magnetica.
